Organism: Nitrobacter hamburgensis X14, genome GCF_000013885.1 (Alphaproteobacteria); 1 of 6 orthologous groups of one pathway present.

- ChiX, Type X secretion system peptidoglycan hydrolase component ChiX (COG6078): NHAM_RS12075 (WP_011510834.1, 256 aa), NHAM_RS17015 (WP_011511702.1, 254 aa)
Not found in this genome: ChiW (COG6077), ChiY (COG6079), ChiZ (COG6080), LydA (COG6081), ZliS (COG3926)

Pathway or system: Type X secretion system.
